Arginine and proline metabolism in Dorea longicatena ERR1204063
Subsystem of AGORA2 Dorea longicatena ERR1204063, a genome-scale metabolic model of Dorea longicatena ERR1204063, version 2.01. It holds 15 reactions and 20 genes.

reaction | equation | compartment | EC | gene rule | PMID
5-Aminopentanoate:lipoate oxidoreductase (cyclizing) | 5-Aminopentanoate + Lipoate ⇌ dihydrolipoate + H+ + D-proline | cytosol | 1.4.1.12, 1.21.4.1 | (ERR1204063.contigs.RAST.CDS.891 or ERR1204063.contigs.RAST.CDS.890) or (ERR1204063.contigs.RAST.CDS.893 or ERR1204063.contigs.RAST.CDS.944 or ERR1204063.contigs.RAST.CDS.888 or ERR1204063.contigs.RAST.CDS.892) or (ERR1204063.contigs.RAST.CDS.892 or ERR1204063.contigs.RAST.CDS.888 or ERR1204063.contigs.RAST.CDS.893 or ERR1204063.contigs.RAST.CDS.944) | -
proline racemase | L-proline ⇌ D-proline | cytosol | 5.1.1.4 | ERR1204063.contigs.RAST.CDS.886 | -
5-deoxyadenosine nuclosidase | 5-Deoxyadenosine + H2O → 5-deoxyribose + Adenine | cytosol | - | - | -
acetylornithine transaminase | N(2)-acetyl-L-ornithine + 2-Oxoglutarate ⇌ 2-acetamido-5-oxopentanoate + L-glutamate | cytosol | 2.6.1.11 | ERR1204063.contigs.RAST.CDS.832 or ERR1204063.contigs.RAST.CDS.2323 | -
ornithine transacetylase | N(2)-acetyl-L-ornithine + L-glutamate ⇌ N-acetyl-L-glutamate(2-) + Ornithine | cytosol | 2.3.1.35 | ERR1204063.contigs.RAST.CDS.834 | -
acetylglutamate kinase | N-acetyl-L-glutamate(2-) + ATP → N-acetyl-L-gamma-glutamyl phosphate(3-) + ADP | cytosol | 2.7.2.8 | ERR1204063.contigs.RAST.CDS.833 | -
ornithine cyclodeaminase | Ornithine → Ammonium + L-proline | cytosol | 4.3.1.12 | ERR1204063.contigs.RAST.CDS.152 | -
L-ProlineNADP+ 5-oxidoreductase | NADP+ + L-proline ⇌ 1-Pyrroline-5-carboxylate + 2 H+ + NADPH | cytosol | 1.5.1.2 | ERR1204063.contigs.RAST.CDS.1862 or ERR1204063.contigs.RAST.CDS.1539 | -
Pyrroline-5-Carboxylate Reductase | 1-Pyrroline-5-carboxylate + 2 H+ + NADPH → NADP+ + L-proline | cytosol | 1.5.1.2 | - | -
L-ProlineNAD+ 5-Oxidoreductase | NAD+ + L-proline → 1-Pyrroline-5-carboxylate + 2 H+ + NADH | cytosol | 1.5.1.2, 1.5.99.8 | ERR1204063.contigs.RAST.CDS.1539 or ERR1204063.contigs.RAST.CDS.1862 | -
Carbamate kinase | ATP + CO2 + Ammonium → ADP + Carbamoyl phosphate + 2 H+ | cytosol | - | ERR1204063.contigs.RAST.CDS.1873 | -
L-Erythro-4-Hydroxyglutamate:2-Oxoglutarate Aminotransferase | 2-Oxoglutarate + erythro-4-hydroxy-L-glutamate(1-) → 4-hydroxy-2-oxoglutarate(2-) + L-glutamate | cytosol | 2.6.1.1 | ERR1204063.contigs.RAST.CDS.1591 or ERR1204063.contigs.RAST.CDS.813 | -
2-dehydro-3-deoxy-phosphogluconate aldolase | 4-hydroxy-2-oxoglutarate(2-) ⇌ glyoxylate + Pyruvate | cytosol | 4.1.2.14 | ERR1204063.contigs.RAST.CDS.1474 and ERR1204063.contigs.RAST.CDS.1474 | -
Hydroxyproline dehydratase | trans-4-hydroxy-L-proline → 1-Pyrroline-5-carboxylate + H2O + H+ | cytosol | - | - | -
methylthioadenosine nucleosidase | 5-Methylthioadenosine + H2O → 5-Methylthio-D-ribose + Adenine | cytosol | 3.2.2.16 | (ERR1204063.contigs.RAST.CDS.1874 or ERR1204063.contigs.RAST.CDS.1508) and (ERR1204063.contigs.RAST.CDS.1874 or ERR1204063.contigs.RAST.CDS.1508) | -

Genes: ERR1204063.contigs.RAST.CDS.891, ERR1204063.contigs.RAST.CDS.890, ERR1204063.contigs.RAST.CDS.893, ERR1204063.contigs.RAST.CDS.944, ERR1204063.contigs.RAST.CDS.888, ERR1204063.contigs.RAST.CDS.892, ERR1204063.contigs.RAST.CDS.833, ERR1204063.contigs.RAST.CDS.832, ERR1204063.contigs.RAST.CDS.2323, ERR1204063.contigs.RAST.CDS.1873, ERR1204063.contigs.RAST.CDS.1474, ERR1204063.contigs.RAST.CDS.1591, ERR1204063.contigs.RAST.CDS.813, ERR1204063.contigs.RAST.CDS.1874, ERR1204063.contigs.RAST.CDS.1508, ERR1204063.contigs.RAST.CDS.152, ERR1204063.contigs.RAST.CDS.834, ERR1204063.contigs.RAST.CDS.1862, ERR1204063.contigs.RAST.CDS.1539, ERR1204063.contigs.RAST.CDS.886